One subsystem of Gut microbiome atlas model msp_0695, a genome-scale metabolic model of unclassified Rhodospirillales (metagenomic species pangenome msp_0695): 6 reactions.
The model file names no subsystems; reactions are grouped by the subsystem or pathway that their identifiers have in BiGG, VMH, KEGG or MetaCyc, so a group may be only a fragment of its pathway.

1. (R)-2-Methyl-3-oxopropanoyl-CoA CoA-carbonylmutase, EC 5.4.99.2
   L-methylmalonyl-CoA <=> Succinyl-CoA  (cytosol)

2. (S)-Methylmalonate semialdehyde:NAD+ oxidoreductase, EC 1.2.1.3
   H2O + NAD + 3-Oxo-2-methylpropanoate => NADH + 2 H+ + Methylmalonate  (cytosol)

3. 3-Hydroxyisopentyl-CoA hydro-lyase, EC 4.2.1.17
   3-Hydroxyisovaleryl-CoA => H2O + Dimethylacryloyl-CoA  (cytosol)

4. 3-Methylbutanoyl-CoA:(acceptor) 2,3-oxidoreductase, EC 1.3.99.3, 1.3.99.10
   FADH2 + Dimethylacryloyl-CoA => FAD + Isovaleryl-CoA  (cytosol)

5. (2S,3S)-3-Hydroxy-2-methylbutanoyl-CoA hydro-liase, EC 4.2.1.17
   2-methyl-3-hydroxy-butyryl-CoA <=> H2O + Tiglyl-CoA  (cytosol)

6. (S)-3-Hydroxyisobutyryl-CoA hydro-lyase, EC 4.2.1.17
   H2O + Methacrylyl-CoA <=> (S)-3-Hydroxyisobutyryl-CoA  (cytosol)

Subsystem: Valine, leucine and isoleucine degradation